Thiamine diphosphate biosynthesis in Stenotrophomonas pictorum JCM 9942

Class: Cofactor biosynthesis. Proteins placed by automatic annotation (unreviewed entries).

Sub-pathway: thiamine phosphate from 4-amino-2-methyl-5-diphosphomethylpyrimidine and 4-methyl-5-(2-phosphoethyl)-thiazole
Step 1 of 1: thiamine phosphate synthase (EC 2.5.1.3). Genes: thiE (ARC78_03900, A0A0R0AX25)
  4-methyl-5-(2-phosphooxyethyl)-thiazole + 4-amino-2-methyl-5-(diphosphooxymethyl)pyrimidine + H(+) = thiamine phosphate + diphosphate [RHEA:22328]
  2-(2-carboxy-4-methylthiazol-5-yl)ethyl phosphate + 4-amino-2-methyl-5-(diphosphooxymethyl)pyrimidine + 2 H(+) = thiamine phosphate + CO2 + diphosphate [RHEA:47848]
  2-[(2R,5Z)-2-carboxy-4-methylthiazol-5(2H)-ylidene]ethyl phosphate + 4-amino-2-methyl-5-(diphosphooxymethyl)pyrimidine + 2 H(+) = thiamine phosphate + CO2 + diphosphate [RHEA:47844]

Sub-pathway: thiamine diphosphate from thiamine phosphate
Step 1 of 1: thiamine-phosphate kinase (EC 2.7.4.16). Genes: thiL (ARC78_10095, A0A0R0AAN4)
  thiamine phosphate + ATP = thiamine diphosphate + ADP [RHEA:15913]

Not placed at a step:
Member: thiazole synthase (EC 2.8.1.10). Genes: thiG (ARC78_16105, A0A0R0A7R8)
  [ThiS sulfur-carrier protein]-C-terminal-Gly-aminoethanethioate + 2-iminoacetate + 1-deoxy-D-xylulose 5-phosphate = [ThiS sulfur-carrier protein]-C-terminal Gly-Gly + 2-[(2R,5Z)-2-carboxy-4-methylthiazol-5(2H)-ylidene]ethyl phosphate + 2 H2O + H(+) [RHEA:26297]
Other members. Genes: ARC78_15345 (A0A0R0ACL6)
